Galactose metabolism - Sporosarcina oncorhynchi
KEGG pathway sow00052
Organism: Sporosarcina oncorhynchi (Prokaryotes > Bacteria > Bacilli > Sporosarcina)
Genes are placed on KEGG's reference pathway by orthology. The organism may not use every step.
Class: Metabolism > Carbohydrate metabolism

Reactions:
  UDP-alpha-D-galactose <=> UDP-glucose. UDP-glucose <=> UDP-alpha-D-galactose (R00291, EC 5.1.3.2). Catalysed by UDP-glucose 4-epimerase: QWT69_11190.
  D-Galactonate => 2-Dehydro-3-deoxy-D-galactonate. D-Galactonate <=> 2-Dehydro-3-deoxy-D-galactonate + H2O (R03033, EC 4.2.1.6). Catalysed by galactonate dehydratase: dgoD (QWT69_02940).
  2-Dehydro-3-deoxy-D-galactonate => 2-Dehydro-3-deoxy-6-phospho-D-galactonate. ATP + 2-Dehydro-3-deoxy-D-galactonate <=> ADP + 2-Dehydro-3-deoxy-6-phospho-D-galactonate (R03387, EC 2.7.1.58). Catalysed by 2-dehydro-3-deoxygalactonokinase: QWT69_02920.
  D-Tagatose 6-phosphate <=> D-Tagatose 1,6-bisphosphate. D-Tagatose 6-phosphate + ATP <=> D-Tagatose 1,6-bisphosphate + ADP (R03236, EC 2.7.1.11). Catalysed by 6-phosphofructokinase 1: pfkA (QWT69_05675).
  D-Tagatose 6-phosphate <=> D-Tagatose 1,6-bisphosphate. CTP + D-Tagatose 6-phosphate <=> CDP + D-Tagatose 1,6-bisphosphate (R03237, EC 2.7.1.11). Catalysed by 6-phosphofructokinase 1: pfkA.
  D-Tagatose 6-phosphate <=> D-Tagatose 1,6-bisphosphate. UTP + D-Tagatose 6-phosphate <=> UDP + D-Tagatose 1,6-bisphosphate (R03238, EC 2.7.1.11). Catalysed by 6-phosphofructokinase 1: pfkA.
  D-Tagatose 6-phosphate <=> D-Tagatose 1,6-bisphosphate. ITP + D-Tagatose 6-phosphate <=> IDP + D-Tagatose 1,6-bisphosphate (R03239, EC 2.7.1.11). Catalysed by 6-phosphofructokinase 1: pfkA.
  D-Glucose 1-phosphate <=> alpha-D-Glucose 6-phosphate (R00959, EC 5.4.2.2). Catalysed by phosphoglucomutase: QWT69_11100.
